Riboflavin biosynthesis in Mycoavidus cysteinexigens

Class: Cofactor biosynthesis. Proteins placed by automatic annotation (unreviewed entries).

Sub-pathway: 2-hydroxy-3-oxobutyl phosphate from D-ribulose 5-phosphate
Step 1 of 1: 3,4-dihydroxy-2-butanone-4-phosphate synthase (EC 4.1.99.12). Genes: ribB (MCB1EB_0150, A0A2Z6ESE0)
  D-ribulose 5-phosphate = (2S)-2-hydroxy-3-oxobutyl phosphate + formate + H(+) [RHEA:18457]

Sub-pathway: 5-amino-6-(D-ribitylamino)uracil from GTP
Step 2 of 4: diaminohydroxyphosphoribosylaminopyrimidine deaminase (EC 3.5.4.26); 5-amino-6-(5-phosphoribosylamino)uracil reductase (EC 1.1.1.193). Genes: MCB1EB_0152 (A0A2Z6ESD1)
  2,5-diamino-6-hydroxy-4-(5-phosphoribosylamino)-pyrimidine + H2O + H(+) = 5-amino-6-(5-phospho-D-ribosylamino)uracil + NH4(+) [RHEA:21868]
  5-amino-6-(5-phospho-D-ribitylamino)uracil + NADP(+) = 5-amino-6-(5-phospho-D-ribosylamino)uracil + NADPH + H(+) [RHEA:17845]

Sub-pathway: riboflavin from 2-hydroxy-3-oxobutyl phosphate and 5-amino-6-(D-ribitylamino)uracil
Step 1 of 2: 6,7-dimethyl-8-ribityllumazine synthase (EC 2.5.1.78). Genes: ribH (MCB1EB_0149, A0A2Z6ESD0)
  (2S)-2-hydroxy-3-oxobutyl phosphate + 5-amino-6-(D-ribitylamino)uracil = 6,7-dimethyl-8-(1-D-ribityl)lumazine + phosphate + 2 H2O + H(+) [RHEA:26152]
